Urea degradation in Janthinobacterium violaceinigrum

Class: Nitrogen metabolism. Proteins placed by automatic annotation (unreviewed entries).

Sub-pathway: CO(2) and NH(3) from urea (urease route)
Step 1 of 1: urease (EC 3.5.1.5). Genes: ureC (GCN75_09920, A0A6I1I202), ureB (GCN75_09925, A0A6I1I261), ureA (GCN75_09930, A0A6I1I902)
  urea + 2 H2O + H(+) = hydrogencarbonate + 2 NH4(+) [RHEA:20557]
